A KEGG organism pathway
Organism: Streptococcus lingualis (Prokaryotes > Bacteria > Bacilli > Streptococcus)
Derived from the reference map by orthology, which does not show that the pathway is active here.
Only part of this genome's gene assignments is listed here.

Reactions
  O-Phospho-4-hydroxy-L-threonine => 4-Hydroxy-L-threonine. O-Phospho-4-hydroxy-L-threonine + H2O <=> 4-Hydroxy-L-threonine + Orthophosphate (R05086, EC 4.2.3.1). Catalysed by threonine synthase: thrC (SM123_00260).

This pathway is Vitamin B6 metabolism - Streptococcus lingualis.
KEGG pathway slin00750
Class: Metabolism > Metabolism of cofactors and vitamins
